Oxidative phosphorylation - Clostridium isatidis
KEGG pathway cia00190
Organism: Clostridium isatidis (Prokaryotes > Bacteria > Clostridia > Clostridium)
Genes are placed on KEGG's reference pathway by orthology. The organism may not use every step.
Class: Metabolism > Energy metabolism

Reactions:
- Ubiquinone + NADH + H+ => Ubiquinol + NAD+. Ubiquinone + NADH + H+ + 4 H+ <=> Ubiquinol + NAD+ + 4 H+ (R11945, EC 7.1.1.2). Catalysed by NADH-quinone oxidoreductase subunit A: BEN51_10585.

Other genes on the map:
- BEN51_11580: NADH dehydrogenase [K03885; EC 1.6.5.9]
- BEN51_11375: F0F1 ATP synthase subunit alpha [K02111; EC 7.1.2.2, 7.2.2.1]
- BEN51_11365: F0F1 ATP synthase subunit beta [K02112; EC 7.1.2.2, 7.2.2.1]
- BEN51_11370: ATP synthase F1 subunit gamma [K02115]
- BEN51_11380: F0F1 ATP synthase subunit delta [K02113]
- BEN51_11360: F0F1 ATP synthase subunit epsilon [K02114]
- BEN51_11395: F0F1 ATP synthase subunit A [K02108]
- BEN51_11385: ATP synthase F0 subunit B [K02109]
- BEN51_11390: ATP synthase F0 subunit C [K02110]
- BEN51_09750: V-type ATP synthase subunit A [K02117; EC 7.1.2.2, 7.2.2.1]
- BEN51_09745: V-type ATP synthase subunit B [K02118]
- BEN51_09760: V-type ATP synthase subunit C [K02119]
- BEN51_09740: V-type ATP synthase subunit D [K02120]
- BEN51_09765: V-type ATP synthase subunit E [K02121]
- BEN51_09755: V-type ATP synthase subunit F [K02122]
- BEN51_09780: ATPase [K02107]
- BEN51_09775: V-type ATP synthase subunit I [K02123]
- BEN51_09770: V-type ATP synthase subunit K [K02124]
- BEN51_06160: inorganic pyrophosphatase [K15986; EC 3.6.1.1]
- BEN51_09140: pyrophosphatase [K06019; EC 3.6.1.1]

Modules complete in this genome:
- F-type ATPase, prokaryotes and chloroplasts (M00157)
- V/A-type ATPase, prokaryotes (M00159)
